MapMan bin: DNA damage response > base excision repair (BER) > bifunctional DNA glycosylase/lyase (ROS1)
Species: Solanum lycopersicum
Database: MapMan bin assignment (PLAZA 5.0)
Identifier: 14.5.4
Parent bin: DNA damage response > base excision repair (BER)

Genes assigned to this bin (2):
- DML2 (DNA demethylase 2)
- Solyc09g009080.4
